Arginine biosynthesis - Agromyces mangrovi Wang et al. 2018
KEGG pathway amav00220
Organism: Agromyces mangrovi Wang et al. 2018 (Prokaryotes > Bacteria > Actinomycetota > Agromyces)
Derived from the reference map by orthology, which does not show that the pathway is active here.
Class: Metabolism > Amino acid metabolism

## Ornithine biosynthesis, glutamate => ornithine (module M00028, complete in this genome)
1. L-Glutamate => N-Acetyl-L-glutamate. Acetyl-CoA + L-Glutamate <=> CoA + N-Acetyl-L-glutamate (R00259, EC 2.3.1.1). Catalysed by amino-acid N-acetyltransferase: GCM10025877_08890; glutamate N-acetyltransferase / amino-acid N-acetyltransferase: argJ (GCM10025877_30540).
2. N-Acetyl-L-glutamate => N-Acetyl-L-glutamate 5-phosphate. ATP + N-Acetyl-L-glutamate <=> ADP + N-Acetyl-L-glutamate 5-phosphate (R02649, EC 2.7.2.8). Catalysed by acetylglutamate kinase: GCM10025877_30550.
3. N-Acetyl-L-glutamate 5-phosphate => N-Acetyl-L-glutamate 5-semialdehyde. N-Acetyl-L-glutamate 5-semialdehyde + Orthophosphate + NADP+ <=> N-Acetyl-L-glutamate 5-phosphate + NADPH + H+ (R03443, EC 1.2.1.38). Catalysed by N-acetyl-gamma-glutamyl-phosphate reductase: argC (GCM10025877_30530).
4. N-Acetyl-L-glutamate 5-semialdehyde => N-Acetylornithine. N-Acetylornithine + 2-Oxoglutarate <=> N-Acetyl-L-glutamate 5-semialdehyde + L-Glutamate (R02283, EC 2.6.1.11). Catalysed by acetylornithine/N-succinyldiaminopimelate aminotransferase: argD (GCM10025877_30570).
5. N-Acetylornithine => L-Ornithine. N-Acetylornithine + H2O <=> Acetate + L-Ornithine (R00669, EC 3.5.1.16). Catalysed by acetylornithine deacetylase: GCM10025877_26470. Alternatively: N-Acetylornithine + L-Glutamate <=> L-Ornithine + N-Acetyl-L-glutamate (R02282, EC 2.3.1.35). Catalysed by glutamate N-acetyltransferase / amino-acid N-acetyltransferase: argJ.

## Ornithine-ammonia cycle (module M00978, complete in this genome)
1. Ammonia => L-Glutamine. ATP + L-Glutamate + Ammonia <=> ADP + Orthophosphate + L-Glutamine (R00253, EC 6.3.1.2). Catalysed by glutamine synthetase: GCM10025877_10790, GCM10025877_32440, GCM10025877_32460.
2. L-Glutamine => Carbamoyl phosphate. 2 ATP + L-Glutamine + HCO3- + H2O <=> 2 ADP + Orthophosphate + L-Glutamate + Carbamoyl phosphate (R00575, EC 6.3.5.5). Catalysed by carbamoyl-phosphate synthase large subunit: carB_1 (GCM10025877_00070), carB_2 (GCM10025877_34510); carbamoyl-phosphate synthase small subunit: GCM10025877_00080, carA (GCM10025877_34520).
3. Carbamoyl phosphate => L-Citrulline. Carbamoyl phosphate + L-Ornithine <=> Orthophosphate + L-Citrulline (R01398, EC 2.1.3.3). Catalysed by ornithine carbamoyltransferase: arcB (GCM10025877_30580).
4. L-Citrulline => N-(L-Arginino)succinate. ATP + L-Citrulline + L-Aspartate <=> AMP + Diphosphate + N-(L-Arginino)succinate (R01954, EC 6.3.4.5). Catalysed by argininosuccinate synthase: argG (GCM10025877_12890).
5. N-(L-Arginino)succinate => L-Arginine. N-(L-Arginino)succinate <=> Fumarate + L-Arginine (R01086, EC 4.3.2.1). Catalysed by argininosuccinate lyase: argH_1 (GCM10025877_24160), argH_2 (GCM10025877_30590).
6. L-Arginine => CO2 + Ammonia. L-Arginine + 2 H2O <=> L-Ornithine + CO2 + 2 Ammonia (R13308, EC 3.5.3.27). Catalysed by arginine dihydrolase: GCM10025877_18080.

## Further reactions
- N-Acetyl-L-citrulline => L-Citrulline. N-Acetyl-L-citrulline + H2O <=> Acetate + L-Citrulline (R09107, EC 3.5.1.16). Catalysed by acetylornithine deacetylase: GCM10025877_26470.
- L-Arginine => L-Ornithine + Urea. L-Arginine + H2O <=> L-Ornithine + Urea (R00551, EC 3.5.3.1). Catalysed by arginase: rocF (GCM10025877_28120).
- L-Arginine <=> L-Citrulline. L-Arginine + H2O <=> L-Citrulline + Ammonia (R00552, EC 3.5.3.6). Catalysed by arginine deiminase: GCM10025877_11750.
- L-Glutamine => Ammonia. L-Glutamine + H2O <=> L-Glutamate + Ammonia (R00256, EC 3.5.1.2, 6.3.5.5). Catalysed by glutaminase: GCM10025877_10800; carbamoyl-phosphate synthase large subunit: carB_1, carB_2; carbamoyl-phosphate synthase small subunit: GCM10025877_00080, carA; phosphoribosylformylglycinamidine synthase subunit PurQ / glutaminase: purQ (GCM10025877_12210).
- 2-Oxoglutarate => L-Glutamate. L-Aspartate + 2-Oxoglutarate <=> Oxaloacetate + L-Glutamate (R00355, EC 2.6.1.1). Catalysed by aspartate aminotransferase: GCM10025877_20710; aspartate aminotransferase: GCM10025877_15220.

## Modules complete in this genome
- Ornithine biosynthesis, glutamate => ornithine (M00028)
- Arginine biosynthesis, ornithine => arginine (M00844)
- Ornithine-ammonia cycle (M00978)
